Organism: Saccharomyces cerevisiae S288C

Components:
- MRP10 (Small ribosomal subunit protein mS37, UniProt O75012)
- VAR1 (Small ribosomal subunit protein uS3m, UniProt P02381)
- MRP1 (Small ribosomal subunit protein mS43, UniProt P10662)
- MRP2 (Small ribosomal subunit protein uS14m, UniProt P10663)
- MRP13 (Small ribosomal subunit protein mS27, UniProt P12686)
- PET123 (Small ribosomal subunit protein mS26, UniProt P17558)
- MRPS28 (Small ribosomal subunit protein uS15m, UniProt P21771)
- NAM9 (Small ribosomal subunit protein uS4m, UniProt P27929)
- MRP17 (Small ribosomal subunit protein bS6m, UniProt P28778)
- EHD3 (Small ribosomal subunit protein mS47, UniProt P28817)
- MRP4 (Small ribosomal subunit protein uS2m, UniProt P32902)
- MRPS5 (Small ribosomal subunit protein uS5m, UniProt P33759)
- RSM22 (Ribosome assembly protein RSM22, mitochondrial, UniProt P36056)
- MRPS9 (Small ribosomal subunit protein uS9m, UniProt P38120)
- MRP21 (Small ribosomal subunit protein bS21m, UniProt P38175)
- FYV4 (Small ribosomal subunit protein mS41, UniProt P38783)
- RSM18 (Small ribosomal subunit protein bS18m, UniProt P40033)
- RSM25 (Small ribosomal subunit protein mS23, UniProt P40496)
- MRPS18 (Small ribosomal subunit protein uS11m, UniProt P42847)
- AIM23 (Translation initiation factor IF-3, mitochondrial, UniProt P47015)
- RSM26 (Small ribosomal subunit protein mS42, UniProt P47141)
- RSM7 (Small ribosomal subunit protein uS7m, UniProt P47150)
- MRPS35 (Small ribosomal subunit protein mS45, UniProt P53292)
- RSM27 (Small ribosomal subunit protein mS33, UniProt P53305)
- MRPS12 (Small ribosomal subunit protein uS12m, UniProt P53732)
- RSM19 (Small ribosomal subunit protein uS19m, UniProt P53733)
- SWS2 (Small ribosomal subunit protein uS13m, UniProt P53937)
- RSM23 (Small ribosomal subunit protein mS29, UniProt Q01163)
- MRPS16 (Small ribosomal subunit protein bS16m, UniProt Q02608)
- MRP51 (Small ribosomal subunit protein bS1m, UniProt Q02950)
- RSM10 (Small ribosomal subunit protein uS10m, UniProt Q03201)
- MRPS17 (Small ribosomal subunit protein uS17m, UniProt Q03246)
- RSM28 (Small ribosomal subunit protein mS46, UniProt Q03430)
- MRPS8 (Small ribosomal subunit protein uS8m, UniProt Q03799)
- RSM24 (Small ribosomal subunit protein mS35, UniProt Q03976)

Evidence: machine learning method evidence used in automatic assertion (ECO:0008004)

Complex: Predicted complex AIM23-EHD3-FYV4-MRP1 and others
Complex Portal accession: CPX-27693